Siroheme biosynthesis in Micromonospora chersina

Class: Porphyrin-containing compound metabolism. Proteins placed by automatic annotation (unreviewed entries).

Sub-pathway: sirohydrochlorin from precorrin-2
Step 1 of 1: precorrin-2 dehydrogenase (EC 1.3.1.76). Genes: GA0070603_5244 (A0A1C6VTW6)
  precorrin-2 + NAD(+) = sirohydrochlorin + NADH + 2 H(+) [RHEA:15613]
